# Bacteroides caccae FDAARGOS_1219

Carbohydrate-active enzymes of this genome, by CAZy family (locus or protein name [GenBank protein]).
Taxonomy ID: 47678
Lineage: cellular organisms; Bacteria; Pseudomonadati; FCB group; Bacteroidota/Chlorobiota group; Bacteroidota; Bacteroidia; Bacteroidales; Bacteroidaceae; Bacteroides
Glycoside Hydrolases (GH) in 155 proteins; GlycosylTransferases (GT) in 73 proteins; Polysaccharide Lyases (PL) in 17 proteins; Carbohydrate Esterases (CE) in 10 proteins; Carbohydrate-Binding Modules (CBM) in 29 proteins

GH2
  I6J49_08960 [QRP59609.1]
  I6J49_10450 [QRP56528.1]
  I6J49_14435 [QRP59794.1]
  I6J49_09170 [QRP59648.1]
  I6J49_09145 [QRP59643.1]
  I6J49_13610 [QRP57122.1]
  I6J49_14780 [QRP57339.1]
  I6J49_17265 [QRP57799.1]
  I6J49_07275 [QRP59316.1]
  I6J49_13355 [QRP57072.1]
  I6J49_09500 [QRP56351.1]
  I6J49_03995 [QRP58723.1]
  I6J49_09730 [QRP56393.1]
  I6J49_03745 [QRP58679.1]
  I6J49_15385 [QRP57452.1]
GH2+CBM32
  I6J49_13035 [QRP57010.1]
GH3
  I6J49_11275 (BglX) [QRP56684.1]
  I6J49_04980 [QRP58898.1]
  I6J49_14465 [QRP57280.1]
  I6J49_09445 [QRP56341.1]
  I6J49_05000 [QRP58900.1]
  I6J49_14505 [QRP57287.1]
  I6J49_07385 [QRP59331.1]
  I6J49_04090 [QRP58738.1]
  I6J49_07015 [QRP59270.1]
  I6J49_04985 (fragment) [QRP59706.1]
GH13
  I6J49_00885 [QRP58164.1]
  I6J49_04060 (PulA) [QRP58735.1]
  I6J49_00895 [QRP58166.1]
GH16
  I6J49_06950 [QRP59260.1]
  I6J49_05255 [QRP58946.1]
  I6J49_11500 [QRP56725.1]
  I6J49_06955 [QRP59261.1]
  I6J49_07605 [QRP59372.1]
  I6J49_08775 [QRP59577.1]
GH16+GH43
  I6J49_11505 [QRP56726.1]
GH20
  I6J49_04150 [QRP58745.1]
  I6J49_14420 [QRP57273.1]
  I6J49_17275 [QRP57801.1]
  I6J49_05010 [QRP59707.1]
  I6J49_14660 [QRP57317.1]
  I6J49_04995 (fragment) [QRP58899.1]
  I6J49_05375 [QRP58969.1]
  I6J49_04000 [QRP58724.1]
  I6J49_12205 [QRP56853.1]
  I6J49_04110 [QRP58740.1]
  I6J49_17270 [QRP57800.1]
  I6J49_17250 [QRP57796.1]
GH23
  I6J49_14795 [QRP57342.1]
  I6J49_15890 [QRP57536.1]
GH23+CBM50
  I6J49_12940 [QRP56993.1]
GH25
  I6J49_16300 [QRP57616.1]
GH27+CBM35
  I6J49_07705 [QRP59386.1]
GH28
  I6J49_05005 [QRP58901.1]
  I6J49_13385 [QRP57077.1]
  I6J49_05015 [QRP58902.1]
GH29
  I6J49_03990 [QRP58722.1]
  I6J49_11365 [QRP56700.1]
  I6J49_08610 [QRP59545.1]
  I6J49_01300 [QRP59676.1]
  I6J49_04595 [QRP58830.1]
  I6J49_09615 [QRP56372.1]
  I6J49_09575 [QRP56365.1]
  I6J49_04765 [QRP58863.1]
  I6J49_14515 [QRP57289.1]
  I6J49_11965 [QRP56810.1]
  I6J49_09175 [QRP59649.1]
  I6J49_07050 [QRP59277.1]
GH30
  I6J49_09265 [QRP59665.1]
GH31
  I6J49_08715 [QRP59565.1]
  I6J49_09725 [QRP59757.1]
GH31+CBM32
  I6J49_09135 [QRP59641.1]
  I6J49_09795 [QRP56406.1]
GH32
  I6J49_04500 [QRP58812.1]
  I6J49_04525 [QRP58817.1]
GH33
  I6J49_03265 [QRP58590.1]
  I6J49_03290 [QRP58594.1]
GH35
  I6J49_13335 [QRP57068.1]
GH35+CBM32
  I6J49_11445 [QRP56715.1]
  I6J49_14230 [QRP57237.1]
  I6J49_07790 [QRP59397.1]
GH36
  I6J49_10895 [QRP56612.1]
  I6J49_09720 [QRP56392.1]
GH43
  I6J49_11450 [QRP56716.1]
  I6J49_11515 [QRP56728.1]
  I6J49_11465 [QRP56718.1]
GH43+CBM6
  I6J49_14510 [QRP57288.1]
GH43+CBM91
  I6J49_13375 [QRP57075.1]
  I6J49_13340 [QRP57069.1]
GH43+GH106
  I6J49_08920 [QRP59601.1]
GH51
  I6J49_11455 [QRP59775.1]
  I6J49_16445 [QRP57644.1]
GH53
  I6J49_15390 [QRP57453.1]
GH57
  I6J49_13875 [QRP57168.1]
GH73+CBM50
  I6J49_03585 [QRP58648.1]
GH78
  I6J49_04105 [QRP58739.1]
GH84
  I6J49_14425 [QRP57274.1]
GH88
  I6J49_10490 [QRP56535.1]
  I6J49_15520 [QRP57475.1]
  I6J49_08925 [QRP59602.1]
  I6J49_10285 [QRP56497.1]
  I6J49_09560 [QRP56362.1]
  I6J49_14000 [QRP57193.1]
GH89
  I6J49_07800 [QRP59399.1]
  I6J49_14235 [QRP57238.1]
  I6J49_02690 [QRP58487.1]
GH91
  I6J49_04510 [QRP58814.1]
  I6J49_04505 [QRP58813.1]
GH92
  I6J49_12915 [QRP56988.1]
  I6J49_04935 [QRP58892.1]
  I6J49_01760 [QRP58321.1]
  I6J49_12900 [QRP56985.1]
  I6J49_12895 [QRP56984.1]
GH95
  I6J49_13365 [QRP57073.1]
  I6J49_09785 [QRP56404.1]
  I6J49_08485 [QRP59523.1]
  I6J49_09565 [QRP56363.1]
GH97
  I6J49_04885 [QRP58882.1]
  I6J49_11460 [QRP56717.1]
  I6J49_08675 [QRP59557.1]
  I6J49_00170 [QRP58029.1]
GH105
  I6J49_13195 [QRP57042.1]
  I6J49_09505 [QRP56352.1]
  I6J49_08955 [QRP59608.1]
  I6J49_11525 [QRP56730.1]
GH105+PL33
  I6J49_09130 [QRP59640.1]
GH109
  I6J49_10315 [QRP56502.1]
  I6J49_13620 [QRP59786.1]
  I6J49_07795 [QRP59398.1]
  I6J49_13725 [QRP57141.1]
GH110
  I6J49_08490 [QRP59524.1]
  I6J49_13685 [QRP57135.1]
GH116
  I6J49_15830 [QRP57525.1]
GH120
  I6J49_13360 [QRP59785.1]
GH123
  I6J49_08210 [QRP59474.1]
  I6J49_15515 [QRP57474.1]
GH130
  I6J49_01765 [QRP58322.1]
  I6J49_09270 [QRP59666.1]
GH133
  I6J49_13865 [QRP57166.1]
GH138
  I6J49_01720 (fragment) [QRP58314.1]
GH144
  I6J49_11270 [QRP56683.1]
GH146
  I6J49_08915 [QRP59750.1]
GH147
  I6J49_15410 [QRP57457.1]
GH154
  I6J49_13995 [QRP57192.1]
  I6J49_11510 [QRP56727.1]
  I6J49_10280 [QRP56496.1]
  I6J49_09555 [QRP56361.1]
  I6J49_08940 [QRP59605.1]
GH171
  I6J49_06245 [QRP59132.1]
GH182
  I6J49_08910 [QRP59600.1]
GT1
  I6J49_16100 [QRP57576.1]
GT2
  I6J49_07060 [QRP59279.1]
  I6J49_15085 [QRP57396.1]
  I6J49_02640 [QRP58478.1]
  I6J49_18105 [QRP57955.1]
  I6J49_09100 [QRP59634.1]
  I6J49_17630 [QRP57863.1]
  I6J49_06310 [QRP59721.1]
  I6J49_11570 [QRP56739.1]
  I6J49_02645 [QRP58479.1]
  I6J49_10625 [QRP56561.1]
  I6J49_11355 [QRP56698.1]
  I6J49_00775 [QRP58144.1]
  I6J49_18110 [QRP57956.1]
  I6J49_00710 [QRP58131.1]
  I6J49_17570 [QRP57852.1]
  I6J49_00745 [QRP58138.1]
  I6J49_17580 [QRP57854.1]
  I6J49_10695 [QRP56573.1]
  I6J49_09070 [QRP59629.1]
  I6J49_10620 [QRP56560.1]
  I6J49_10630 [QRP56562.1]
  I6J49_16170 [QRP57590.1]
  I6J49_01870 [QRP58342.1]
  I6J49_10745 [QRP56583.1]
  I6J49_17635 [QRP57864.1]
  I6J49_10655 [QRP56567.1]
  I6J49_10685 [QRP59769.1]
  I6J49_10640 [QRP56564.1]
  I6J49_02615 [QRP58474.1]
GT3
  I6J49_02320 [QRP58422.1]
GT4
  I6J49_02625 [QRP58476.1]
  I6J49_09090 [QRP59632.1]
  I6J49_13870 [QRP57167.1]
  I6J49_18120 [QRP57958.1]
  I6J49_10600 [QRP56556.1]
  I6J49_10645 [QRP56565.1]
  I6J49_06105 [QRP59106.1]
  I6J49_00760 [QRP58141.1]
  I6J49_17625 [QRP57862.1]
  I6J49_00750 [QRP58139.1]
  I6J49_17585 [QRP57855.1]
  I6J49_18125 [QRP57959.1]
  I6J49_01895 [QRP58347.1]
  I6J49_09095 [QRP59633.1]
  I6J49_17600 [QRP57858.1]
  I6J49_00765 [QRP58142.1]
GT5
  I6J49_13885 (fragment) [QRP57170.1]
GT6
  I6J49_01880 [QRP58344.1]
GT8
  I6J49_10665 [QRP56569.1]
GT11
  I6J49_01875 [QRP58343.1]
  I6J49_02620 [QRP58475.1]
GT19
  I6J49_12965 (LpxB) [QRP56998.1]
GT20
  I6J49_07325 [QRP59324.1]
GT26
  I6J49_06090 (fragment) [QRP59104.1]
GT28
  I6J49_11050 (MurG) [QRP56642.1]
GT30
  I6J49_08190 [QRP59470.1]
GT32
  I6J49_10660 [QRP56568.1]
GT35
  I6J49_02315 [QRP58421.1]
GT51
  I6J49_17515 (MtgA) [QRP57843.1]
  I6J49_00805 [QRP58149.1]
  I6J49_07440 [QRP59736.1]
  I6J49_15815 (PbpC) [QRP59812.1]
GT113
  I6J49_10585 [QRP56553.1]
GT119
  I6J49_12045 (RodA) [QRP56826.1]
  I6J49_11055 [QRP56643.1]
GT122
  I6J49_18115 [QRP57957.1]
  I6J49_02630 [QRP58477.1]
GTnc
  I6J49_03350 [QRP58605.1]
  I6J49_09075 [QRP59630.1]
  I6J49_18090 [QRP57953.1]
  I6J49_17605 [QRP59823.1]
  I6J49_10575 [QRP56552.1]
PL1
  I6J49_13235 [QRP57049.1]
  I6J49_13230 [QRP57048.1]
PL8
  I6J49_10365 [QRP56512.1]
  I6J49_11850 [QRP56789.1]
  I6J49_10500 [QRP56537.1]
  I6J49_03370 [QRP58609.1]
PL9
  I6J49_07280 [QRP59317.1]
  I6J49_07810 [QRP59401.1]
  I6J49_07805 [QRP59400.1]
PL29
  I6J49_10410 [QRP59765.1]
PL33
  I6J49_14540 [QRP57294.1]
  I6J49_15525 [QRP57476.1]
PL35
  I6J49_15530 [QRP57477.1]
  I6J49_10310 [QRP59764.1]
PL40
  I6J49_15745 (fragment) [QRP57510.1]
PL42
  I6J49_11520 [QRP56729.1]
CE4
  I6J49_10050 [QRP56451.1]
CE7
  I6J49_15660 (fragment) [QRP57496.1]
CE8
  I6J49_13200 [QRP57043.1]
CE9
  I6J49_00165 (NagA) [QRP58028.1]
  I6J49_00160 (NagA) [QRP58027.1]
CE11
  I6J49_13465 [QRP57093.1]
CE12+CE8
  I6J49_13205 [QRP57044.1]
CE20
  I6J49_03280 [QRP58592.1]
  I6J49_17260 [QRP57798.1]
CBM20+CBM20+GH77
  I6J49_06295 [QRP59141.1]
CBM32
  I6J49_08495 [QRP59525.1]
  I6J49_13625 [QRP57124.1]
  I6J49_16060 [QRP57568.1]
  I6J49_03735 [QRP58677.1]
  I6J49_13675 [QRP57133.1]
  I6J49_11495 [QRP56724.1]
  I6J49_13630 [QRP57125.1]
CBM50
  I6J49_01495 [QRP58274.1]
  I6J49_12480 [QRP56905.1]
CBM50+CBM50+CBM50
  I6J49_17940 [QRP57924.1]
CBM67+GH78
  I6J49_04115 [QRP59702.1]
CBM93+GH33
  I6J49_17245 [QRP57795.1]
CBM97
  I6J49_01715 [QRP58313.1]
CBMnc
  I6J49_09760 [QRP56399.1]
  I6J49_09155 [QRP59645.1]
  I6J49_00055 [QRP58012.1]